Organism: Christiangramia fulva. Proteins placed by automatic annotation (unreviewed entries).

Member: cytochrome-c oxidase (EC 7.1.1.9). Genes: ctaD (C7S20_15875, A0A2R3Z8M9)
  4 Fe(II)-[cytochrome c] + O2 + 8 H(+)(in) = 4 Fe(III)-[cytochrome c] + 2 H2O + 4 H(+)(out) [RHEA:11436]

Pathway: oxidative phosphorylation (energy metabolism) in Christiangramia fulva.
